Pathway: Starch and sucrose metabolism - Parasphingopyxis algicola
KEGG pathway palg00500
Organism: Parasphingopyxis algicola (Prokaryotes > Bacteria > Alphaproteobacteria > Parasphingopyxis)
Derived from the reference map by orthology, which does not show that the pathway is active here.
Class: Metabolism > Carbohydrate metabolism

Reactions
* D-Glucose 1-phosphate => UDP-glucose. UTP + D-Glucose 1-phosphate <=> Diphosphate + UDP-glucose (R00289, EC 2.7.7.9). Catalysed by UTP--glucose-1-phosphate uridylyltransferase: galU (HFP57_11290).
* D-Glucose => D-Glucose 6-phosphate. ATP + D-Glucose <=> ADP + D-Glucose 6-phosphate (R00299, EC 2.7.1.2). Catalysed by glucokinase: glk (HFP57_10300).
* D-Glucose 6-phosphate <=> D-Fructose 6-phosphate (R00771, EC 5.3.1.9). Catalysed by glucose-6-phosphate isomerase: pgi (HFP57_07200).
* UDP-glucose + D-Glucose 6-phosphate => alpha,alpha'-Trehalose 6-phosphate. UDP-glucose + alpha-D-Glucose 6-phosphate <=> UDP + alpha,alpha'-Trehalose 6-phosphate (R02737, EC 2.4.1.15). Catalysed by trehalose 6-phosphate synthase: HFP57_13905.
* alpha,alpha'-Trehalose 6-phosphate => alpha,alpha-Trehalose. alpha,alpha'-Trehalose 6-phosphate + H2O <=> alpha,alpha-Trehalose + Orthophosphate (R02778, EC 3.1.3.12). Catalysed by trehalose 6-phosphate phosphatase: otsB (HFP57_13895).
* Cellobiose => D-Glucose. Cellobiose + H2O <=> 2 D-Glucose (R00306, EC 3.2.1.21). Catalysed by beta-glucosidase: HFP57_06735.
* Cellodextrin => Cellobiose + D-Glucose. Cellodextrin + (n-2) H2O <=> (n-2) D-Glucose + Cellobiose (R02887, EC 3.2.1.21). Catalysed by beta-glucosidase: HFP57_06735.
* beta-D-Glucoside => D-Glucose. beta-D-Glucoside + H2O <=> D-Glucose + ROH (R03527, EC 3.2.1.21). Catalysed by beta-glucosidase: HFP57_06735.
